Metabolic network rhea_BOVIN of Bos taurus (Bovine): one group of reactions.

- glycine transaminase: 2-oxoglutarate + glycine <=> glyoxylate + L-glutamate [generic compartment 1]. Genes: AADAT
- kynurenine--oxoglutarate transaminase: 2-oxoglutarate + L-kynurenine <=> 4-(2-aminophenyl)-2,4-dioxobutanoate + L-glutamate [generic compartment 1]. Genes: GOT2
- ornithine aminotransferase: L-glutamate 5-semialdehyde + L-glutamate <=> 2-oxoglutarate + L-ornithine [generic compartment 1]. Genes: OAT
- branched-chain-amino-acid transaminase: (2S)-2-aminobutanoate + 2-oxoglutarate <=> 2-oxobutanoate + L-glutamate [generic compartment 1]. Genes: GOT1
- 2-aminoadipate transaminase: 4-methylsulfanyl-2-oxobutanoate + glycine <=> glyoxylate + L-methionine [generic compartment 1]. Genes: AADAT
- (R)-3-amino-2-methylpropionate--pyruvate transaminase: L-alanine + 2-methyl-3-oxopropanoate <=> (R)-3-amino-2-methylpropanoate + pyruvate [generic compartment 1]. Genes: AGXT2
- alanine--glyoxylate transaminase: L-alanine + 2-oxobutanoate <=> (2S)-2-aminobutanoate + pyruvate [generic compartment 1]. Genes: AGXT2
- 2-aminoadipate transaminase: L-2-aminoadipate + glyoxylate <=> 2-oxoadipate + glycine [generic compartment 1]. Genes: AADAT
- kynurenine--oxoglutarate transaminase: L-tyrosine + glyoxylate <=> 3-(4-hydroxyphenyl)pyruvate + glycine [generic compartment 1]. Genes: AADAT
- kynurenine--oxoglutarate transaminase: L-tryptophan + glyoxylate <=> glycine + indole-3-pyruvate [generic compartment 1]. Genes: AADAT
- kynurenine--oxoglutarate transaminase: L-leucine + glyoxylate <=> glycine + 4-methyl-2-oxopentanoate [generic compartment 1]. Genes: AADAT
- kynurenine--oxoglutarate transaminase: glycine + 3-phenylpyruvate <=> glyoxylate + L-phenylalanine [generic compartment 1]. Genes: AADAT
- aspartate transaminase: 3-sulfino-L-alanine + 2-oxoglutarate <=> 3-sulfinopyruvate + L-glutamate [generic compartment 1]. Genes: GOT1
- (S)-3-amino-2-methylpropionate transaminase: (S)-3-amino-2-methylpropanoate + 2-oxoglutarate <=> 2-methyl-3-oxopropanoate + L-glutamate [generic compartment 1]. Genes: ABAT
- cysteine transaminase: 2-oxo-3-sulfanylpropanoate + L-glutamate <=> 2-oxoglutarate + L-cysteine [generic compartment 1]. Genes: GOT1 or CISD1
- kynurenine--oxoglutarate transaminase: kynurenate + L-glutamate + H2O <=> 2-oxoglutarate + L-kynurenine [generic compartment 1]. Genes: AADAT or KYAT3
- kynurenine--glyoxylate transaminase: kynurenate + glycine + H2O <=> glyoxylate + L-kynurenine [generic compartment 1]. Genes: AADAT or KYAT3
- kynurenine--glyoxylate transaminase: glycine + xanthurenate + H2O <=> glyoxylate + 3-hydroxy-L-kynurenine [generic compartment 1]. Genes: AADAT or KYAT3
- tyrosine transaminase: 2-oxoglutarate + L-tyrosine <=> 3-(4-hydroxyphenyl)pyruvate + L-glutamate [generic compartment 1]. Genes: TAT
- glutamine--fructose-6-phosphate transaminase (isomerizing): beta-D-fructose 6-phosphate + L-glutamine <=> alpha-D-glucosamine 6-phosphate + L-glutamate [generic compartment 1]. Genes: GFPT2
- branched-chain-amino-acid transaminase: (S)-3-methyl-2-oxopentanoate + L-glutamate <=> L-isoleucine + 2-oxoglutarate [generic compartment 1]. Genes: BCAT2
- aspartate transaminase: L-aspartate + 2-oxoglutarate <=> oxaloacetate + L-glutamate [generic compartment 1]. Genes: GOT1L1 or GOT1 or GOT2
- branched-chain-amino-acid transaminase: L-leucine + 2-oxoglutarate <=> 4-methyl-2-oxopentanoate + L-glutamate [generic compartment 1]. Genes: BCAT2
- 2-aminoadipate transaminase: 2-oxoglutarate + L-2-aminoadipate <=> 2-oxoadipate + L-glutamate [generic compartment 1]. Genes: AADAT
- 4-aminobutyrate--2-oxoglutarate transaminase: 2-oxoglutarate + 4-aminobutanoate <=> succinate semialdehyde + L-glutamate [generic compartment 1]. Genes: ABAT
- alanine--glyoxylate transaminase: L-alanine + glyoxylate <=> pyruvate + glycine [generic compartment 1]. Genes: AGXT2
- alanine transaminase: L-alanine + 2-oxoglutarate <=> pyruvate + L-glutamate [generic compartment 1]. Genes: GPT
- beta-alanine--pyruvate transaminase: L-alanine + 3-oxopropanoate <=> beta-alanine + pyruvate [generic compartment 1]. Genes: AGXT2
- alanine--oxo-acid transaminase: L-alanine + oxaloacetate <=> L-aspartate + pyruvate [generic compartment 1]. Genes: AGXT2
- branched-chain-amino-acid transaminase: L-valine + 2-oxoglutarate <=> 3-methyl-2-oxobutanoate + L-glutamate [generic compartment 1]. Genes: BCAT2

Group: Transferases: transferring nitrogenous groups (EC 2.6)
